S-adenosylmethioninamine biosynthesis in Romboutsia lituseburensis DSM 797

Class: Amine and polyamine biosynthesis. Proteins placed by automatic annotation (unreviewed entries).

Sub-pathway: S-adenosylmethioninamine from S-adenosyl-L-methionine
Step 1 of 1: adenosylmethionine decarboxylase (EC 4.1.1.50). Genes: speH (SAMN04515677_102370, A0A1G9L2S7)
  S-adenosyl-L-methionine + H(+) = S-adenosyl 3-(methylsulfanyl)propylamine + CO2 [RHEA:15981]
